One subsystem of Gut microbiome atlas model msp_0705, a genome-scale metabolic model of unclassified Lachnoclostridium (metagenomic species pangenome msp_0705): 11 reactions.
The model file names no subsystems; reactions are grouped by the subsystem or pathway that their identifiers have in BiGG, VMH, KEGG or MetaCyc, so a group may be only a fragment of its pathway.

1. UDPglucuronate 4-epimerase, EC 5.1.3.6
   UDPglucuronate <-> UDPgalacturonate  (cytosol)

2. 1,4-alpha-D-Glucan:orthophosphate alpha-D-glucosyltransferase, EC 2.4.1.1
   Phosphate + H+ + Starch <-> Glucose-1-phosphate + Amylose  (cytosol)

3. ATP:alpha-D-glucose-1-phosphate adenyltransferase, EC 2.7.7.27
   ATP + Glucose-1-phosphate <-> PPi + ADPglucose  (cytosol)

4. CTP:D-glucose-1-phosphate cytidylyltransferase, EC 2.7.7.33
   CTP + Glucose-1-phosphate <-> PPi + CDP-glucose  (cytosol)

5. Cyclomaltodextrin dextrin-hydrolase (decyclizing), EC 3.2.1.54
   H2O + Cyclomaltodextrin -> Maltodextrin  (cytosol)

6. 1,4-alpha-D-Glucan maltohydrolase, EC 3.2.1.2
   Starch -> 4 D-Glucose + Maltose  (cytosol)

7. Amylomaltase (maltotriose), EC 2.4.1.25
   Maltose + Amylotriose <-> D-Glucose + Maltotetraose  (cytosol)

8. Amylomaltase (maltotetraose), EC 2.4.1.25
   Maltose + Maltotetraose <-> D-Glucose + Maltopentaose  (cytosol)

9. Amylomaltase (maltopentaose), EC 2.4.1.25
   Maltose + Maltopentaose <-> D-Glucose + Maltohexaose  (cytosol)

10. alpha-D-Glucoside glucohydrolase, EC 3.2.1.20
   H2O + Maltose -> 2 D-Glucose  (cytosol)

11. Protein-N(pai)-phosphohistidine:sugar N(pai)-phosphotransferase, EC 2.7.1.69
   H+ + Maltose + Protein N-pros-phosphohistidine -> maltose-6-phosphate + Protein histidine  (cytosol)

Subsystem: Starch and sucrose metabolism